Erythritol degradation in Paracoccus alkanivorans

Class: Carbohydrate metabolism. Proteins placed by automatic annotation (unreviewed entries).

Member: L-erythrulose-1-phosphate isomerase (EC 5.3.1.33). Genes: tpiA (C9E81_13110, A0A3M0MBQ1), C9E81_07495 (A0A3M0MFM5)
  L-erythrulose 1-phosphate = D-erythrulose 4-phosphate [RHEA:49588]
